One subsystem of EMBL GEMs Glycomyces sambucus CGMCC 4 3147, a genome-scale metabolic model of Glycomyces sambucus CGMCC 4 3147: 3 reactions and 1 gene.
The model file names no subsystems; reactions are grouped by the subsystem or pathway that their identifiers have in BiGG, VMH, KEGG or MetaCyc, so a group may be only a fragment of its pathway.

1. FmnRD dependent monooxygenase  methanesulfonate
   Methanesulfonate + O2 + Flavin mononucleotide reduced -> Formaldehyde + FMN + H+ + H2O + Sulfite  (cytosol)
   Genes: WP_091051893.1

2. FMN dependent monooxygenase  hexanesulfonate
   O2 + Flavin mononucleotide reduced + Hexanesulfonate -> FMN + H+ + H2O + Sulfite + Hexanal  (cytosol)
   Genes: WP_091051893.1

3. FMN dependent monooxygenase  taurine
   O2 + Taurine + Flavin mononucleotide reduced -> FMN + H+ + H2O + Sulfite + Aminoacetaldehyde  (cytosol)
   Genes: WP_091051893.1

Subsystem: Phosphate and sulfur